Tetrahydrofolate interconversion in Bactrocera dorsalis

Class: One-carbon metabolism. Proteins placed by automatic annotation (unreviewed entries).

Member: glycine hydroxymethyltransferase (EC 2.1.2.1). Genes: LOC105222766 (A0A6I9USB4)
  (6R)-5,10-methylene-5,6,7,8-tetrahydrofolate + glycine + H2O = (6S)-5,6,7,8-tetrahydrofolate + L-serine [RHEA:15481]
Member: methenyltetrahydrofolate cyclohydrolase (EC 3.5.4.9); formate--tetrahydrofolate ligase (EC 6.3.4.3). Genes: LOC105226644 (A0A034WE13)
  (6R)-5,10-methenyltetrahydrofolate + H2O = (6R)-10-formyltetrahydrofolate + H(+) [RHEA:23700]
  (6S)-5,6,7,8-tetrahydrofolate + formate + ATP = (6R)-10-formyltetrahydrofolate + ADP + phosphate [RHEA:20221]
